# Homologous recombination - Streptomyces fagopyri
KEGG pathway sfy03440
Organism: Streptomyces fagopyri (Prokaryotes > Bacteria > Actinomycetota > Streptomyces)
Genes are placed on KEGG's reference pathway by orthology. The organism may not use every step.
Only part of this genome's gene assignments is listed here.
Class: Genetic Information Processing > Replication and repair

[Genes]
ruvC (GFH48_32930): crossover junction endodeoxyribonuclease RuvC [K01159; EC 3.1.21.10]
dnaB (GFH48_12800): replicative DNA helicase [K02314; EC 5.6.2.3]
dnaB (GFH48_20835): replicative DNA helicase [K02314; EC 5.6.2.3]
polA (GFH48_30025): DNA polymerase I [K02335; EC 2.7.7.7]
dnaE (GFH48_29635): DNA polymerase III subunit alpha [K02337; EC 2.7.7.7]
holA (GFH48_27015): DNA polymerase III subunit delta [K02340; EC 2.7.7.7]
GFH48_10845: 3'-5' exonuclease [K02342; EC 2.7.7.7]
GFH48_21465: DNA polymerase III subunit gamma and tau [K02343; EC 2.7.7.7]
sbcD (GFH48_34060): DNA repair protein SbcD/Mre11 [K03547]
ruvA (GFH48_32935): holliday junction DNA helicase RuvA [K03550]
ruvB (GFH48_32940): holliday junction DNA helicase RuvB [K03551; EC 5.6.2.4]
recA (GFH48_11995): recombination protein RecA [K03553]
recX (GFH48_11990): regulatory protein [K03565]
recO (GFH48_27265): DNA repair protein RecO (recombination protein O) [K03584]
recF (GFH48_20655): DNA replication and repair protein RecF [K03629]
recN (GFH48_31320): DNA repair protein RecN (Recombination protein N) [K03631]
recQ (GFH48_17870): DNA helicase RecQ [K03654; EC 5.6.2.4]
recG (GFH48_13080): ATP-dependent DNA helicase RecG [K03655; EC 5.6.2.4]
GFH48_15150: AAA family ATPase [K03657; EC 5.6.2.4]
recR (GFH48_19395): recombination protein RecR [K06187]
